Clusters of the STRING functional association network
Organism: Juglans regia

14-3-3 domain, and Peptidase S54, rhomboid: LOC108981803, LOC108982305, LOC108984416, LOC108984816, LOC108985021, LOC108989386, LOC108997077, LOC108998671, LOC109007078, LOC109007299, LOC109007402, LOC109014362, LOC109016267
Peptidase S54, rhomboid, and 14-3-3 domain: LOC108982305, LOC108984416, LOC108997077, LOC108998671, LOC109007402
Receptor-like protein kinase FERONIA-like, and Protein indeterminate-domain 1-16: LOC108987923, LOC108988164, LOC108993282, LOC108995564, LOC109006339
Mixed, incl. Legume lectin, alpha chain, conserved site, and S-locus receptor kinase, C-terminal: LOC108980670, LOC108983466, LOC108985198, LOC108990182, LOC108994233, LOC108994230, LOC108999048, LOC109001062, LOC109012492, LOC109013026, LOC109014161, LOC109014893
Mixed, incl. S-locus receptor kinase, C-terminal, and Legume lectin, alpha chain, conserved site: LOC108983466, LOC108994233, LOC108999048, LOC109012492, LOC109014161, LOC109014893
Preribosome, large subunit precursor, and Ribosomal large subunit biogenesis: LOC108981003, LOC108981771, LOC108982270, LOC108984791, LOC108985661, LOC108986306, LOC108986455, LOC108986857, LOC108988299, LOC108988344, LOC108988899, LOC108989628, LOC108989735, LOC108990074, LOC108991715, LOC108992626, LOC108992948, LOC108993049, LOC108994511, LOC108994543, LOC108994681, LOC108994695, LOC108994776, LOC108995067, LOC108997135, LOC108997395, LOC108998713, LOC108999712, LOC109000740, LOC109001457, LOC109001766, LOC109003354, LOC109004025, LOC109005200, LOC109005352, LOC109006415, LOC109006414, LOC109007051, LOC109007233, LOC109008752, LOC109008956, LOC109009453, LOC109009847, LOC109013418, LOC109013429, LOC109013530, LOC109013798, LOC109014487, LOC109015031, LOC109016751, LOC109017451, LOC109017506, LOC109017449, LOC109021458, LOC109021655, LOC109021792
Mixed, incl. Preribosome, large subunit precursor, and 50S ribosome-binding GTPase: LOC108981771, LOC108982270, LOC108984791, LOC108986306, LOC108986455, LOC108986857, LOC108988299, LOC108988344, LOC108988899, LOC108989628, LOC108990074, LOC108991715, LOC108992626, LOC108992948, LOC108993049, LOC108994511, LOC108994543, LOC108994681, LOC108994695, LOC108994776, LOC108995067, LOC108997135, LOC108998713, LOC108999712, LOC109001457, LOC109001766, LOC109003354, LOC109004025, LOC109005200, LOC109005352, LOC109006415, LOC109006414, LOC109007051, LOC109007233, LOC109008752, LOC109009453, LOC109009847, LOC109013418, LOC109013429, LOC109013530, LOC109013798, LOC109014487, LOC109015031, LOC109016751, LOC109017451, LOC109017506, LOC109017449, LOC109021655, LOC109021792
Mixed, incl. Phosphoribulokinase / Uridine kinase family, and UMP metabolic process: LOC108979064, LOC108981648, LOC108982808, LOC108983216, LOC108984964, LOC108985369, LOC108985711, LOC108985888, LOC108986688, LOC108987723, LOC108987881, LOC108987898, LOC108988192, LOC108988995, LOC108989674, LOC108990484, LOC108990697, LOC108992088, LOC108993608, LOC108994306, LOC108994348, LOC108994419, LOC108994838, LOC108997029, LOC108999983, LOC109000664, LOC109001081, LOC109002534, LOC109003353, LOC109003459, LOC109003806, LOC109007604, LOC109008315, LOC109009249, LOC109010508, LOC109011447, LOC109014262, LOC109015502, LOC109016191, LOC109017539, LOC109018165, LOC109020472, LOC109020603, LOC109021651
Mixed, incl. Phosphoribulokinase / Uridine kinase family, and Glycogen synthase kinase 3, catalytic domain: LOC108979064, LOC108981648, LOC108982808, LOC108983216, LOC108984964, LOC108985711, LOC108985888, LOC108986688, LOC108987723, LOC108987881, LOC108988995, LOC108989674, LOC108990484, LOC108990697, LOC108992088, LOC108993608, LOC108994306, LOC108994348, LOC108994419, LOC108994838, LOC109000664, LOC109001081, LOC109002534, LOC109003459, LOC109003806, LOC109007604, LOC109009249, LOC109010508, LOC109011447, LOC109015502, LOC109016191, LOC109018165, LOC109020472, LOC109020603, LOC109021651
Mixed, incl. UMP salvage, and CYTH domain: LOC108979064, LOC108981648, LOC108982808, LOC108983216, LOC108985711, LOC108985888, LOC108986688, LOC108987881, LOC108988995, LOC108989674, LOC108990484, LOC108990697, LOC108992088, LOC108993608, LOC108994348, LOC108994838, LOC109003806, LOC109007604, LOC109009249, LOC109015502, LOC109016191, LOC109020472, LOC109020603, LOC109021651
Phosphoribulokinase / Uridine kinase family, and Orotate phosphoribosyltransferase activity: LOC108979064, LOC108981648, LOC108982808, LOC108983216, LOC108985711, LOC108986688, LOC108988995, LOC108989674, LOC108990484, LOC108992088, LOC108993608, LOC108994838, LOC109003806, LOC109007604, LOC109009249, LOC109020472
Phosphoribulokinase / Uridine kinase family, and Orotate phosphoribosyltransferase activity: LOC108979064, LOC108982808, LOC108985711, LOC108986688, LOC108988995, LOC108989674, LOC108990484, LOC108994838, LOC109003806, LOC109007604, LOC109020472
Orotate phosphoribosyltransferase activity, and UDP metabolic process: LOC108988995, LOC108989674, LOC108990484, LOC108994838, LOC109007604, LOC109020472
Mixed, incl. Preribosome, large subunit precursor, and The Brix domain is found in a number of eukaryotic proteins including SSF proteins from yeast and humans, Arabidopsis thaliana Peter Pan-like protein and several hypothetical proteins.: LOC108981771, LOC108982270, LOC108984791, LOC108986455, LOC108988299, LOC108988344, LOC108988899, LOC108989628, LOC108990074, LOC108991715, LOC108992626, LOC108992948, LOC108993049, LOC108994511, LOC108994681, LOC108994695, LOC108994776, LOC108995067, LOC108997135, LOC108998713, LOC108999712, LOC109001457, LOC109001766, LOC109003354, LOC109004025, LOC109005200, LOC109005352, LOC109006415, LOC109007051, LOC109007233, LOC109008752, LOC109009453, LOC109009847, LOC109013418, LOC109013429, LOC109013530, LOC109013798, LOC109014487, LOC109015031, LOC109017451, LOC109017449, LOC109021655, LOC109021792
Mixed, incl. Preribosome, large subunit precursor, and The Brix domain is found in a number of eukaryotic proteins including SSF proteins from yeast and humans, Arabidopsis thaliana Peter Pan-like protein and several hypothetical proteins.: LOC108981771, LOC108982270, LOC108984791, LOC108986455, LOC108988299, LOC108988344, LOC108988899, LOC108989628, LOC108990074, LOC108992626, LOC108993049, LOC108994511, LOC108994695, LOC108994776, LOC108995067, LOC108997135, LOC108998713, LOC108999712, LOC109001457, LOC109001766, LOC109003354, LOC109004025, LOC109005200, LOC109005352, LOC109007051, LOC109008752, LOC109009453, LOC109009847, LOC109013418, LOC109013429, LOC109013530, LOC109013798, LOC109014487, LOC109015031, LOC109017451, LOC109017449, LOC109021655, LOC109021792
Beta-catenin binding, and Uracil salvage: LOC108985888, LOC108987881, LOC108990697, LOC109015502, LOC109016191
Preribosome, large subunit precursor, and NOGCT (NUC087) domain: LOC108981771, LOC108982270, LOC108986455, LOC108988299, LOC108988344, LOC108988899, LOC108989628, LOC108990074, LOC108992626, LOC108994511, LOC108994695, LOC108995067, LOC108997135, LOC108998713, LOC108999712, LOC109001457, LOC109001766, LOC109003354, LOC109004025, LOC109005200, LOC109005352, LOC109007051, LOC109009453, LOC109013418, LOC109013429, LOC109013530, LOC109013798, LOC109014487, LOC109015031, LOC109017451, LOC109021655, LOC109021792
ATP10 protein, and Uridine kinase activity: LOC108994306, LOC109000664, LOC109001081, LOC109003459, LOC109011447
Preribosome, large subunit precursor, and Ribosomal protein L1-like: LOC108982270, LOC108986455, LOC108988299, LOC108988344, LOC108988899, LOC108990074, LOC108992626, LOC108994511, LOC108994695, LOC108995067, LOC108997135, LOC108998713, LOC109001457, LOC109001766, LOC109004025, LOC109005200, LOC109005352, LOC109007051, LOC109009453, LOC109013418, LOC109013429, LOC109013798, LOC109014487, LOC109015031, LOC109021655
Phosphoribulokinase, and Ribulose bisphosphate carboxylase, small chain: LOC108985369, LOC108988192, LOC108999983, LOC109008315, LOC109014262, LOC109017539
Preribosome, large subunit precursor, and NOGCT (NUC087) domain: LOC108982270, LOC108986455, LOC108988299, LOC108988344, LOC108988899, LOC108990074, LOC108992626, LOC108994511, LOC108995067, LOC108998713, LOC109001457, LOC109001766, LOC109009453, LOC109013418, LOC109013429, LOC109014487, LOC109015031
Mixed, incl. Leucine Rich repeats (2 copies), and Gnk2-homologous domain: LOC108981720, LOC108996344, LOC108998023, LOC109013197, LOC109013198, LOC109021784
Protein kinase domain, and Ethylene-activated signaling pathway: LOC108984080, LOC108993240, LOC109011508, LOC109012354, LOC109014417
Preribosome, large subunit precursor, and Ribosome biogenesis protein BRX1: LOC108982270, LOC108986455, LOC108988899, LOC108992626, LOC108994511, LOC109001457, LOC109001766, LOC109009453, LOC109013429, LOC109015031
Mixed, incl. IPT domain, and Phenol-containing compound catabolic process: LOC108980542, LOC108988287, LOC108992844, LOC108996926, LOC109002427, LOC109003200
Mixed, incl. Protein kinase domain, and Detection of hormone stimulus: LOC108979262, LOC108979611, LOC108980675, LOC108980732, LOC108981307, LOC108981954, LOC108984061, LOC108984635, LOC108984809, LOC108984953, LOC108985031, LOC108986656, LOC108986912, LOC108987331, LOC108991063, LOC108993441, LOC108995801, LOC108995923, LOC108996119, LOC108997115, LOC108998379, LOC108998436, LOC108999941, LOC109000042, LOC109000201, LOC109000265, LOC109001458, LOC109001848, LOC109002031, LOC109004378, LOC109004468, LOC109004873, LOC109005054, LOC109009072, LOC109012534, LOC109013585, LOC109016108, LOC109016138, LOC109016587, LOC109017038, LOC109017081, LOC109017131, LOC109017902, LOC109018094, LOC109018283, LOC109018779, LOC109018836, LOC109020921, LOC109021430, LOC109021677, LOC109021734, LOC109021717, LOC109021922, LOC109022031
Mixed, incl. Protein kinase domain, and Detection of hormone stimulus: LOC108979262, LOC108979611, LOC108980675, LOC108980732, LOC108981307, LOC108981954, LOC108984635, LOC108984953, LOC108985031, LOC108986656, LOC108986912, LOC108987331, LOC108991063, LOC108993441, LOC108995801, LOC108995923, LOC108996119, LOC108997115, LOC108998379, LOC108998436, LOC108999941, LOC109000042, LOC109000201, LOC109001458, LOC109001848, LOC109002031, LOC109004378, LOC109004468, LOC109004873, LOC109005054, LOC109009072, LOC109012534, LOC109016108, LOC109016138, LOC109016587, LOC109017038, LOC109017081, LOC109017131, LOC109017902, LOC109018094, LOC109018779, LOC109018836, LOC109020921, LOC109021430, LOC109021677, LOC109021734, LOC109021717, LOC109021922, LOC109022031
Mixed, incl. Protein kinase domain, and Detection of hormone stimulus: LOC108979262, LOC108979611, LOC108980675, LOC108980732, LOC108981307, LOC108981954, LOC108984635, LOC108984953, LOC108985031, LOC108986656, LOC108986912, LOC108987331, LOC108991063, LOC108993441, LOC108995923, LOC108996119, LOC108998379, LOC108998436, LOC108999941, LOC109000042, LOC109000201, LOC109001848, LOC109002031, LOC109004378, LOC109004468, LOC109004873, LOC109005054, LOC109009072, LOC109012534, LOC109016108, LOC109016138, LOC109016587, LOC109017038, LOC109017131, LOC109017902, LOC109018094, LOC109018779, LOC109018836, LOC109020921, LOC109021677, LOC109021734, LOC109021717, LOC109021922, LOC109022031
Mixed, incl. Protein kinase domain, and Detection of hormone stimulus: LOC108979262, LOC108979611, LOC108980675, LOC108980732, LOC108981307, LOC108981954, LOC108984635, LOC108984953, LOC108985031, LOC108986656, LOC108986912, LOC108987331, LOC108991063, LOC108993441, LOC108995923, LOC108996119, LOC108998379, LOC108999941, LOC109000201, LOC109002031, LOC109004378, LOC109004468, LOC109004873, LOC109005054, LOC109009072, LOC109012534, LOC109016138, LOC109016587, LOC109017038, LOC109017902, LOC109018094, LOC109018779, LOC109018836, LOC109020921, LOC109021677, LOC109021717, LOC109021922, LOC109022031
Mixed, incl. Protein kinase domain, and Detection of hormone stimulus: LOC108979611, LOC108980675, LOC108980732, LOC108981307, LOC108981954, LOC108984635, LOC108984953, LOC108985031, LOC108986912, LOC108987331, LOC108991063, LOC108993441, LOC108995923, LOC108996119, LOC108998379, LOC108999941, LOC109000201, LOC109002031, LOC109004873, LOC109009072, LOC109012534, LOC109016138, LOC109016587, LOC109017038, LOC109018094, LOC109018779, LOC109018836, LOC109020921, LOC109021677, LOC109021922, LOC109022031
Mixed, incl. NLE (NUC135) domain, and U3 snoRNP protein/Ribosome production factor 1: LOC108982270, LOC108986455, LOC108988899, LOC108992626, LOC109001457
Mixed, incl. Protein kinase domain, and Wall-associated kinase: LOC108979611, LOC108980675, LOC108980732, LOC108981307, LOC108984953, LOC108985031, LOC108986912, LOC108987331, LOC108993441, LOC108995923, LOC108996119, LOC108998379, LOC109000201, LOC109002031, LOC109004873, LOC109012534, LOC109016138, LOC109016587, LOC109017038, LOC109018094, LOC109018779, LOC109018836, LOC109020921, LOC109021922, LOC109022031
Mixed, incl. Wall-associated kinase, and Protein kinase domain: LOC108979611, LOC108980675, LOC108980732, LOC108981307, LOC108985031, LOC108986912, LOC108987331, LOC108996119, LOC108998379, LOC109000201, LOC109002031, LOC109004873, LOC109012534, LOC109016138, LOC109016587, LOC109017038, LOC109018094, LOC109018779, LOC109022031
Mostly uncharacterized, incl. Wall-associated kinase, and Blue light signaling pathway: LOC108980675, LOC108981307, LOC108985031, LOC108986912, LOC108987331, LOC108996119, LOC109000201, LOC109002031, LOC109004873, LOC109012534, LOC109017038, LOC109018094, LOC109022031
Mixed, incl. Protein kinase domain: LOC108981307, LOC108986912, LOC108987331, LOC109000201, LOC109002031, LOC109004873
Mixed, incl. Wall-associated kinase, and EGF-like domain: LOC108980675, LOC108996119, LOC109012534, LOC109017038, LOC109018094
Detection of hormone stimulus, and Lectin: LOC108998436, LOC109000042, LOC109016108, LOC109017131, LOC109021734
Mixed, incl. Defense response to Gram-negative bacterium, and Receptor-like kinase WAK-like: LOC108979409, LOC108980337, LOC108988787, LOC108995487, LOC109011179, LOC109014138, LOC109014137, LOC109015314, LOC109019222, LOC109020238, LOC109022029
Defense response to Gram-negative bacterium, and Cell surface receptor signaling pathway: LOC108979409, LOC108980337, LOC108988787, LOC108995487, LOC109014137, LOC109020238
Divergent subfamily of APPLE domains, and U-box domain: LOC109002078, LOC109009967, LOC109014127, LOC109014170, LOC109018235
